Organism: Natrarchaeobaculum aegyptiacum JWNM-HA 15, genome GCF_002156705.1 (Euryarchaeota); 10 of 16 orthologous groups of one pathway present.

- GltA, Citrate synthase (COG0372; EC 2.3.3.16): B1756_RS13070 (WP_086888939.1, 382 aa)
- AcnA, Aconitase A (COG1048; EC 4.2.1.3): B1756_RS13350 (WP_086888989.1, 658 aa), B1756_RS18110 (WP_086889822.1, 919 aa)
- Icd, Isocitrate dehydrogenase (COG0538; EC 1.1.1.42): B1756_RS14640 (WP_086889210.1, 420 aa)
- LeuB, Isocitrate dehydrogenase (COG0473; EC 1.1.1.42): B1756_RS01930 (WP_086887022.1, 326 aa)
- SucD, Succinyl-CoA synthetase, alpha subunit (COG0074; EC 6.2.1.5): B1756_RS14750 (WP_086889232.1, 290 aa)
- SucC, Succinyl-CoA synthetase, beta subunit (COG0045; EC 6.2.1.5): B1756_RS14755 (WP_086889233.1, 382 aa)
- SdhA, Succinate dehydrogenase, flavoprotein subunit (COG1053; EC 1.3.5.1): B1756_RS02970 (WP_086887208.1, 612 aa)
- SdhB/FrdB, Succinate dehydrogenase, Fe-S protein subunit (COG0479; EC 1.3.5.1): B1756_RS02965 (WP_086887207.1, 291 aa)
- FumC, Fumarase hydratase, class II (COG0114; EC 4.2.1.2): B1756_RS18765 (WP_086889938.1, 470 aa)
- Mdh, Malate dehydrogenase (COG0039; EC 1.1.1.37): B1756_RS08355 (WP_086888128.1, 304 aa)
Not found in this genome: AcnB (COG1049), IcdM (COG2838), SucA (COG0567), TtdA (COG1951), FumA (COG1838), AllD (COG2055)

Pathway or system: TCA cycle.
